MapMan bin: Redox homeostasis > thiol-based redox regulation > methionine sulfoxide reductase activities > methionine S-enantiomer sulfoxide reductase (MsrA)
Species: Solanum lycopersicum
Database: MapMan bin assignment (PLAZA 5.0)
Identifier: 10.4.4.1
Parent bin: Redox homeostasis > thiol-based redox regulation > methionine sulfoxide reductase activities

Genes assigned to this bin (4):
MSRA, MSRA4, MSRA3, MSRA5
